Chorismate biosynthesis in Phycicoccus endophyticus

Class: Metabolic intermediate biosynthesis. Proteins placed by automatic annotation (unreviewed entries).

Sub-pathway: chorismate from D-erythrose 4-phosphate and phosphoenolpyruvate
Step 1 of 7: 3-deoxy-7-phosphoheptulonate synthase (EC 2.5.1.54). Genes: H9L10_06830 (A0A7G9R4X6)
  D-erythrose 4-phosphate + phosphoenolpyruvate + H2O = 7-phospho-2-dehydro-3-deoxy-D-arabino-heptonate + phosphate [RHEA:14717]
Step 2 of 7: 3-dehydroquinate synthase (EC 4.2.3.4). Genes: aroB (H9L10_05150, A0A7G9R478)
  7-phospho-2-dehydro-3-deoxy-D-arabino-heptonate = 3-dehydroquinate + phosphate [RHEA:21968]
Step 3 of 7: 3-dehydroquinate dehydratase (EC 4.2.1.10). Genes: aroQ (H9L10_10205, A0A7G9QZA1)
  3-dehydroquinate = 3-dehydroshikimate + H2O [RHEA:21096]
Step 5 of 7: shikimate kinase (EC 2.7.1.71). Genes: aroK (H9L10_05145, A0A7G9R5P5)
  shikimate + ATP = 3-phosphoshikimate + ADP + H(+) [RHEA:13121]
Step 6 of 7: 3-phosphoshikimate 1-carboxyvinyltransferase (EC 2.5.1.19). Genes: aroA (H9L10_09090, A0A7G9QYR5)
  3-phosphoshikimate + phosphoenolpyruvate = 5-O-(1-carboxyvinyl)-3-phosphoshikimate + phosphate [RHEA:21256]
Step 7 of 7: chorismate synthase (EC 4.2.3.5). Genes: aroC (H9L10_05140, A0A7G9R477)
  5-O-(1-carboxyvinyl)-3-phosphoshikimate = chorismate + phosphate [RHEA:21020]
